Lipoate biosynthesis in Rhodothermus marinus DSM 4252

Genome GCF_000024845.1 (Other_Bacteria); 2 of 3 orthologous groups present.

- LipA, Lipoate synthase (COG0320; EC 2.8.1.8): RMAR_RS10950 (WP_012844684.1, 328 aa)
  [[Fe-S] cluster scaffold protein carrying a second [4Fe-4S](2+) cluster] + N(6)-octanoyl-L-lysyl-[protein] + 2 oxidized [2Fe-2S]-[ferredoxin] + 2 S-adenosyl-L-methionine + 4 H(+) = [[Fe-S] cluster scaffold protein] + N(6)-[(R)-dihydrolipoyl]-L-lysyl-[protein] + 4 Fe(3+) + 2 hydrogen sulfide + 2 5'-deoxyadenosine + 2 L-methionine + 2 reduced [2Fe-2S]-[ferredoxin]
- LipB, Lipoate-protein ligase B (COG0321; EC 2.3.1.181): RMAR_RS11275 (WP_012844748.1, 259 aa)
  octanoyl-[ACP] + L-lysyl-[protein] = N(6)-octanoyl-L-lysyl-[protein] + holo-[ACP] + H(+)
Not found in this genome: LplA (COG0095)
